PpGpp biosynthesis in Gottschalkia acidurici 9a

Class: Purine metabolism. Proteins placed by automatic annotation (unreviewed entries).

Sub-pathway: ppGpp from GTP
Step 1 of 2: GTP diphosphokinase (EC 2.7.6.5). Genes: spoT (Curi_c17350, K0B0Z0)
  GTP + ATP = guanosine 3'-diphosphate 5'-triphosphate + AMP [RHEA:22088]

Not placed at a step:
Other members. Genes: Curi_c05190 (K0AWI2), Curi_c11900 (K0AWJ6)
